A0A8I6AC00
Organism: Rattus norvegicus (translated from human by orthology)
Evidence: text mining, prediction, high-throughput screens or automatic expansion of pathway diagrams; not curated as such by hand
Identifier: A0A8I6AC00

Text-mined or predicted regulation:
1. Transcription factors without a cited paper, each regulates transcription of A0A8I6AC00: A0A8I5ZMQ8, E2f4, Esr1, Ets1, Fos, Foxp1, Prdm14, Spi1, Tal1, Tfap2c, Zfp263 [PAZAR, DoRothEA confidence D]; A6JIQ4 [JASPAR, ReMap, DoRothEA confidence C]; A6JL80, A6K4S7, Arid2, Cebpz, Foxj2, Foxm1, Mynn, Nfya, Nfyb, Rara, Sp2, Zeb1 [ReMap, DoRothEA confidence D]; Egr1 [PAZAR, ReMap, DoRothEA confidence B]; Hinfp [HOCOMOCO, ReMap, DoRothEA confidence C]; Hnf4a [HOCOMOCO, PAZAR, DoRothEA confidence C]